Pathway: etoposide pharmacodynamics pathway
Species: Chlorocebus sabaeus
Database: Rat Genome Database Pathway Ontology annotations
Description: The pathway of etoposide-target interactions and of the biochemical or physiological responses to drug. Etoposide is a cytotoxic anticancer drug in the topoisomerase inhibitor class. Genetic variations can cause differences in the response of the organism to the drug.
Identifier: PW:0002346
Parent terms: is a etoposide drug pathway
Evidence codes: ISO sequence orthology

Genes annotated directly: ISO from SMPDB (19):
- ABCB1 (ATP binding cassette subfamily B member 1)
- ABCC3 (ATP binding cassette subfamily C member 3)
- CYP3A4 (cytochrome P450 family 3 subfamily A member 4)
- CYP3A5 (cytochrome P450 family 3 subfamily A member 5)
- DNAJB11 (DnaJ heat shock protein family (Hsp40) member B11)
- ERP29 (endoplasmic reticulum protein 29)
- HSP90B1 (heat shock protein 90 beta family member 1)
- HSPA5 (heat shock protein family A (Hsp70) member 5)
- HYOU1 (hypoxia up-regulated 1)
- MPO (myeloperoxidase)
- PDIA2 (protein disulfide isomerase family A member 2)
- PDIA4 (protein disulfide isomerase family A member 4)
- PDIA6 (protein disulfide isomerase family A member 6)
- PPIB (peptidylprolyl isomerase B)
- PTGS1 (prostaglandin-endoperoxide synthase 1)
- PTGS2 (prostaglandin-endoperoxide synthase 2)
- SDF2L1 (stromal cell derived factor 2 like 1)
- TOP2A (DNA topoisomerase II alpha)
- TOP2B (DNA topoisomerase II beta)
